Organism: Enterococcus asini ATCC 700915. Proteins placed by automatic annotation (unreviewed entries).

Member: acyl phosphate:glycerol-3-phosphate acyltransferase (EC 2.3.1.275). Genes: plsY (UAS_01277, R2RU08)
  an acyl phosphate + sn-glycerol 3-phosphate = a 1-acyl-sn-glycero-3-phosphate + phosphate [RHEA:34075]
Member: phosphate acyltransferase (EC 2.3.1.274). Genes: plsX (UAS_02109, R2PL04)
  a fatty acyl-[ACP] + phosphate = an acyl phosphate + holo-[ACP] [RHEA:42292]

Pathway: phospholipid metabolism (lipid metabolism) in Enterococcus asini ATCC 700915.
